Porphyrin metabolism - Desulfofustis limnaeus
KEGG pathway dlm00860
Organism: Desulfofustis limnaeus (Prokaryotes > Bacteria > Thermodesulfobacteriota > Desulfofustis)
Projected from a reference pathway through KEGG orthologs, so not all of it need apply to this organism.
Class: Metabolism > Metabolism of cofactors and vitamins

## Cobalamin biosynthesis, cobyrinate a,c-diamide => cobalamin (module M00122, complete in this genome)
(1) Cob(II)yrinate a,c diamide => Adenosyl cobyrinate a,c diamide. 2 ATP + 2 Cob(II)yrinate a,c diamide + [Reduced NADPH---hemoprotein reductase] <=> 2 Triphosphate + 2 Adenosyl cobyrinate a,c diamide + [Oxidized NADPH---hemoprotein reductase] (R12184, EC 2.5.1.17). Catalysed by cob(I)alamin adenosyltransferase: DPPLL_05920, btuR (DPPLL_27990), cobA (DPPLL_33380).
(2) Adenosyl cobyrinate a,c diamide => Adenosyl cobyrinate hexaamide. Adenosyl cobyrinate a,c diamide + 4 L-Glutamine + 4 ATP + 4 H2O <=> Adenosyl cobyrinate hexaamide + 4 L-Glutamate + 4 Orthophosphate + 4 ADP (R05225, EC 6.3.5.10). Catalysed by adenosylcobyric acid synthase: cobDQ (DPPLL_15210).
(3) Adenosyl cobyrinate hexaamide => Adenosyl cobinamide. ATP + Adenosyl cobyrinate hexaamide + (R)-1-Aminopropan-2-ol <=> ADP + Orthophosphate + Adenosyl cobinamide (R07302, EC 6.3.1.10). Catalysed by adenosylcobinamide-phosphate synthase: cobD (DPPLL_15220).
(4) Adenosyl cobinamide => Adenosyl cobinamide phosphate. Adenosyl cobinamide + ATP <=> Adenosyl cobinamide phosphate + ADP (R05221, EC 2.7.1.156). Catalysed by adenosylcobinamide kinase / adenosylcobinamide-phosphate guanylyltransferase: cobP (DPPLL_15180). Alternatively: Adenosyl cobinamide + GTP <=> Adenosyl cobinamide phosphate + GDP (R06558, EC 2.7.1.156). Catalysed by adenosylcobinamide kinase / adenosylcobinamide-phosphate guanylyltransferase: cobP.
Alternative to steps 3-4: Adenosyl cobyrinate hexaamide => Adenosyl cobinamide phosphate. Adenosyl cobyrinate hexaamide + D-1-Aminopropan-2-ol O-phosphate + ATP <=> Adenosyl cobinamide phosphate + ADP + Orthophosphate (R06529, EC 6.3.1.10). Catalysed by adenosylcobinamide-phosphate synthase: cobD.
(5) Adenosyl cobinamide phosphate => Adenosine-GDP-cobinamide. Adenosyl cobinamide phosphate + GTP <=> Adenosine-GDP-cobinamide + Diphosphate (R05222, EC 2.7.7.62). Catalysed by adenosylcobinamide kinase / adenosylcobinamide-phosphate guanylyltransferase: cobP.
(6) New starting compound: Dimethylbenzimidazole => N1-(5-Phospho-alpha-D-ribosyl)-5,6-dimethylbenzimidazole. Nicotinate D-ribonucleotide + Dimethylbenzimidazole <=> Nicotinate + N1-(5-Phospho-alpha-D-ribosyl)-5,6-dimethylbenzimidazole + H+ (R04148, EC 2.4.2.21). Catalysed by nicotinate-nucleotide--dimethylbenzimidazole phosphoribosyltransferase: cobT (DPPLL_15190).
(7) N1-(5-Phospho-alpha-D-ribosyl)-5,6-dimethylbenzimidazole => alpha-Ribazole. N1-(5-Phospho-alpha-D-ribosyl)-5,6-dimethylbenzimidazole + H2O <=> alpha-Ribazole + Orthophosphate (R04594, EC 3.1.3.73). Catalysed by alpha-ribazole phosphatase: DPPLL_15170.
(8) Adenosine-GDP-cobinamide + alpha-Ribazole => Cobamide coenzyme. Cobamide coenzyme + GMP <=> Adenosine-GDP-cobinamide + alpha-Ribazole (R05223, EC 2.7.8.26). Catalysed by adenosylcobinamide-GDP ribazoletransferase: cobS (DPPLL_15200).

## Cobalamin biosynthesis, anaerobic, uroporphyrinogen III => sirohydrochlorin => cobyrinate a,c-diamide (module M00924, partly present)
(1) Uroporphyrinogen III => Precorrin 2. 2 S-Adenosyl-L-methionine + Uroporphyrinogen III <=> 2 S-Adenosyl-L-homocysteine + Precorrin 2 (R03194, EC 2.1.1.107). Catalysed by uroporphyrinogen III methyltransferase / synthase: DPPLL_31980.
(2) Precorrin 2 => Sirohydrochlorin. Precorrin 2 + NAD+ <=> Sirohydrochlorin + NADH + H+ (R03947, EC 1.3.1.76). Catalysed by precorrin-2 dehydrogenase: cysG (DPPLL_24040).
(3) Sirohydrochlorin => Cobalt-sirohydrochlorin. Sirohydrochlorin + Cobalt ion <=> Cobalt-sirohydrochlorin + 2 H+ (R05807, EC 4.99.1.3). Catalysed by sirohydrochlorin cobaltochelatase: cbiKp (DPPLL_27040), DPPLL_37270.
(4) Cobalt-sirohydrochlorin => Cobalt-factor III. Cobalt-sirohydrochlorin + S-Adenosyl-L-methionine <=> Cobalt-factor III + S-Adenosyl-L-homocysteine (R05808, EC 2.1.1.151). Catalysed by precorrin-2/cobalt-factor-2 C20-methyltransferase: cbiL (DPPLL_14160).
(5) Cobalt-factor III => Cobalt-precorrin 4. S-Adenosyl-L-methionine + Cobalt-factor III + Reduced acceptor <=> S-Adenosyl-L-homocysteine + Cobalt-precorrin 4 + Acceptor (R11580, EC 2.1.1.272). Catalysed by precorrin-3B C17-methyltransferase / cobalt-factor III methyltransferase: DPPLL_15160.
(6) Cobalt-precorrin 4 => Cobalt-precorrin 5A. Cobalt-precorrin 4 + S-Adenosyl-L-methionine <=> Cobalt-precorrin 5A + S-Adenosyl-L-homocysteine (R05810, EC 2.1.1.271). Catalysed by precorrin-4/cobalt-precorrin-4 C11-methyltransferase: DPPLL_15500.
(7) Cobalt-precorrin 5A => Cobalt-precorrin 5B. Cobalt-precorrin 5A + H2O <=> Cobalt-precorrin 5B + Acetaldehyde (R07772, EC 3.7.1.12). Catalysed by cobalt-precorrin 5A hydrolase: cbiG (DPPLL_15150).
(8) Cobalt-precorrin 5B => Cobalt-precorrin 6. Cobalt-precorrin 5B + S-Adenosyl-L-methionine <=> Cobalt-precorrin 6 + S-Adenosyl-L-homocysteine (R07773, EC 2.1.1.195). Catalysed by cobalt-precorrin-5B (C1)-methyltransferase: cbiD (DPPLL_15480).
(9) Cobalt-precorrin 6 => Cobalt-dihydro-precorrin 6. Reaction R05812. No gene is listed for this step.
(10) Cobalt-dihydro-precorrin 6 => Cobalt-precorrin 7. Cobalt-dihydro-precorrin 6 + S-Adenosyl-L-methionine <=> Cobalt-precorrin 7 + S-Adenosyl-L-homocysteine + CO2 (R07774, EC 2.1.1.196). Catalysed by precorrin-6B C5,15-methyltransferase / cobalt-precorrin-6B C5,C15-methyltransferase: DPPLL_15490.
(11) Cobalt-precorrin 7 => Cobalt-precorrin 8. Cobalt-precorrin 7 + S-Adenosyl-L-methionine <=> Cobalt-precorrin 8 + S-Adenosyl-L-homocysteine (R07775, EC 2.1.1.289). Catalysed by precorrin-6B C5,15-methyltransferase / cobalt-precorrin-6B C5,C15-methyltransferase: DPPLL_15490.
(12) Cobalt-precorrin 8 <=> Cobyrinate (R05814, EC 5.4.99.60). Catalysed by precorrin-8X/cobalt-precorrin-8 methylmutase: cbiC (DPPLL_15240).
(13) Cobyrinate => Cob(II)yrinate a,c diamide. Cobyrinate + 2 L-Glutamine + 2 ATP + 2 H2O <=> Cob(II)yrinate a,c diamide + 2 L-Glutamate + 2 ADP + 2 Orthophosphate (R05815, EC 6.3.5.11). Catalysed by cobyrinic acid a,c-diamide synthase: cbiA (DPPLL_15230), cobB (DPPLL_19350).

## Heme biosynthesis, plants and bacteria, glutamate => heme (module M00121, partly present)
(1) L-Glutamate => L-Glutamyl-tRNA(Glu). tRNA(Glu) + L-Glutamate + ATP <=> L-Glutamyl-tRNA(Glu) + Diphosphate + AMP (R05578, EC 6.1.1.17). Catalysed by glutamyl-tRNA synthetase: gltX (DPPLL_19050).
(2) L-Glutamyl-tRNA(Glu) => (S)-4-Amino-5-oxopentanoate. L-Glutamyl-tRNA(Glu) + NADPH + H+ <=> (S)-4-Amino-5-oxopentanoate + tRNA(Glu) + NADP+ (R04109, EC 1.2.1.70). Catalysed by glutamyl-tRNA reductase: hemA (DPPLL_24020).
(3) (S)-4-Amino-5-oxopentanoate => 5-Aminolevulinate. 5-Aminolevulinate <=> (S)-4-Amino-5-oxopentanoate (R02272, EC 5.4.3.8). Catalysed by glutamate-1-semialdehyde 2,1-aminomutase: hemL (DPPLL_01290).
(4) 5-Aminolevulinate => Porphobilinogen. 2 5-Aminolevulinate <=> Porphobilinogen + 2 H2O (R00036, EC 4.2.1.24). Catalysed by porphobilinogen synthase: hemB (DPPLL_10380).
(5) Porphobilinogen => Hydroxymethylbilane. 4 Porphobilinogen + H2O <=> Hydroxymethylbilane + 4 Ammonia (R00084, EC 2.5.1.61). Catalysed by hydroxymethylbilane synthase: DPPLL_37300.
(6) Hydroxymethylbilane => Uroporphyrinogen III. Hydroxymethylbilane <=> Uroporphyrinogen III + H2O (R03165, EC 4.2.1.75). Catalysed by uroporphyrinogen III methyltransferase / synthase: DPPLL_31980.
(7) Uroporphyrinogen III => Coproporphyrinogen III. Uroporphyrinogen III <=> Coproporphyrinogen III + 4 CO2 (R03197, EC 4.1.1.37). Catalysed by uroporphyrinogen decarboxylase: hemE (DPPLL_09900).
(8) Coproporphyrinogen III => Protoporphyrinogen IX. Reaction R03220 or R06895. No gene is listed for this step.
(9) Protoporphyrinogen IX => Protoporphyrin. Protoporphyrinogen IX + 3 Oxygen <=> Protoporphyrin + 3 Hydrogen peroxide (R03222, EC 1.3.3.4). Catalysed by protoporphyrinogen/coproporphyrinogen III oxidase: hemG (DPPLL_00020).
(10) Protoporphyrin => Heme. Protoporphyrin + Fe2+ <=> Heme + 2 H+ (R00310, EC 4.98.1.1). Catalysed by protoporphyrin/coproporphyrin ferrochelatase: hemH (DPPLL_04540).

## Heme biosynthesis, bacteria, glutamyl-tRNA => coproporphyrin III => heme (module M00926, partly present)
(1) L-Glutamyl-tRNA(Glu) => (S)-4-Amino-5-oxopentanoate. Reaction R04109 (hemA), as in step 2 of module M00121.
(2) (S)-4-Amino-5-oxopentanoate => 5-Aminolevulinate. Reaction R02272 (hemL), as in step 3 of module M00121.
(3) 5-Aminolevulinate => Porphobilinogen. Reaction R00036 (hemB), as in step 4 of module M00121.
(4) Porphobilinogen => Hydroxymethylbilane. Reaction R00084 (DPPLL_37300), as in step 5 of module M00121.
(5) Hydroxymethylbilane => Uroporphyrinogen III. Reaction R03165 (DPPLL_31980), as in step 6 of module M00121.
(6) Uroporphyrinogen III => Coproporphyrinogen III. Reaction R03197 (hemE), as in step 7 of module M00121.
(7) Coproporphyrinogen III => Coproporphyrin III. Coproporphyrinogen III + 3 Oxygen <=> Coproporphyrin III + 3 Hydrogen peroxide (R04178, EC 1.3.3.15). Catalysed by protoporphyrinogen/coproporphyrinogen III oxidase: hemG.
(8) Coproporphyrin III => Fe-coproporphyrin III. Fe-coproporphyrin III + 2 H+ <=> Coproporphyrin III + Fe2+ (R11329, EC 4.99.1.9). Catalysed by protoporphyrin/coproporphyrin ferrochelatase: hemH.
(9) Fe-coproporphyrin III => Heme. Reaction R11522. No gene is listed for this step.

## Cobalamin biosynthesis, aerobic, uroporphyrinogen III => precorrin 2 => cobyrinate a,c-diamide (module M00925, partly present)
(1) Uroporphyrinogen III => Precorrin 2. Reaction R03194 (DPPLL_31980), as in step 1 of module M00924.
(2) Precorrin 2 => Precorrin 3A. S-Adenosyl-L-methionine + Precorrin 2 <=> S-Adenosyl-L-homocysteine + Precorrin 3A + H+ (R03948, EC 2.1.1.130). Catalysed by precorrin-2/cobalt-factor-2 C20-methyltransferase: cbiL.
(3) Precorrin 3A => Precorrin 3B. Reaction R05217. No gene is listed for this step.
(4) Precorrin 3B => Precorrin 4. S-Adenosyl-L-methionine + Precorrin 3B <=> S-Adenosyl-L-homocysteine + Precorrin 4 (R05180, EC 2.1.1.131). Catalysed by precorrin-3B C17-methyltransferase / cobalt-factor III methyltransferase: DPPLL_15160.
(5) Precorrin 4 => Precorrin 5. S-Adenosyl-L-methionine + Precorrin 4 <=> S-Adenosyl-L-homocysteine + Precorrin 5 (R05181, EC 2.1.1.133). Catalysed by precorrin-4/cobalt-precorrin-4 C11-methyltransferase: DPPLL_15500.
(6) Precorrin 5 => Precorrin 6X. Reaction R05219. No gene is listed for this step.
(7) Precorrin 6X => Precorrin 6Y. Reaction R05150. No gene is listed for this step.
(8) Precorrin 6Y => Precorrin 8X. 2 S-Adenosyl-L-methionine + Precorrin 6Y <=> 2 S-Adenosyl-L-homocysteine + Precorrin 8X + CO2 (R05149, EC 2.1.1.132). Catalysed by precorrin-6B C5,15-methyltransferase / cobalt-precorrin-6B C5,C15-methyltransferase: DPPLL_15490.
(9) Precorrin 8X <=> Hydrogenobyrinate (R05177, EC 5.4.99.61). Catalysed by precorrin-8X/cobalt-precorrin-8 methylmutase: cbiC.
(10) Hydrogenobyrinate => Hydrogenobyrinate a,c diamide. Hydrogenobyrinate + 2 L-Glutamine + 2 ATP + 2 H2O <=> Hydrogenobyrinate a,c diamide + 2 Orthophosphate + 2 L-Glutamate + 2 ADP (R05224, EC 6.3.5.9). Catalysed by cobyrinic acid a,c-diamide synthase: cbiA, cobB.
(11) Hydrogenobyrinate a,c diamide => Cob(II)yrinate a,c diamide. Reaction R05227. No gene is listed for this step.

## Further reactions
Fe-coproporphyrin III => Heme. Fe-coproporphyrin III + 2 S-Adenosyl-L-methionine <=> Heme + 2 CO2 + 2 5'-Deoxyadenosine + 2 L-Methionine (R12002, EC 1.3.98.6). Catalysed by AdoMet-dependent heme synthase: DPPLL_09910.
Cob(I)yrinate a,c diamide => Adenosyl cobyrinate a,c diamide. Cob(I)yrinate a,c diamide + ATP <=> Adenosyl cobyrinate a,c diamide + Triphosphate (R05220, EC 2.5.1.17). Catalysed by cob(I)alamin adenosyltransferase: DPPLL_05920, btuR, cobA.
Uroporphyrinogen I => Coproporphyrinogen I. Uroporphyrinogen I <=> Coproporphyrinogen I + 4 CO2 (R04972, EC 4.1.1.37). Catalysed by uroporphyrinogen decarboxylase: hemE.
Protoporphyrin => Magnesium protoporphyrin. ATP + Protoporphyrin + Magnesium cation + H2O <=> ADP + Orthophosphate + Magnesium protoporphyrin + 2 H+ (R03877, EC 6.6.1.1). Catalysed by magnesium chelatase subunit I: DPPLL_22910.
Fe2+ => Fe3+. Oxygen + 4 Fe2+ + 4 H+ <=> 4 Fe3+ + 2 H2O (R00078, EC 1.16.3.1). Catalysed by bacterioferritin: bfr (DPPLL_24740).
Cob(I)alamin => Cobamide coenzyme. ATP + Cob(I)alamin <=> Triphosphate + Cobamide coenzyme (R01492, EC 2.5.1.17). Catalysed by cob(I)alamin adenosyltransferase: DPPLL_05920, btuR, cobA.
Cobinamide => Adenosyl cobinamide. ATP + Cobinamide <=> Triphosphate + Adenosyl cobinamide (R07268, EC 2.5.1.17). Catalysed by cob(I)alamin adenosyltransferase: DPPLL_05920, btuR, cobA.

## Modules complete in this genome
Cobalamin biosynthesis, cobyrinate a,c-diamide => cobalamin (M00122)
